Organism: Nitrogeniibacter mangrovi M9-3-2, genome GCF_010983895.1 (Betaproteobacteria); 2 of 3 orthologous groups of one pathway present.

- SrkA, Homoserine kinase (COG2334; EC 2.7.1.39): G3580_RS02735 (WP_173763806.1, 315 aa), G3580_RS19510 (WP_173768394.1, 326 aa)
  L-homoserine + ATP = O-phospho-L-homoserine + ADP + H(+)
- ThrC, Threonine synthase (COG0498; EC 4.2.3.1): G3580_RS10990 (WP_173765462.1, 485 aa)
  O-phospho-L-homoserine + H2O = L-threonine + phosphate
Not found in this genome: ThrB (COG0083)

Pathway or system: Threonine biosynthesis.
